KHDRBS3
Organism: Homo sapiens

Predicted complexes listed under this subunit:
1. KHDRBS3, RBM15 [hu.MAP3]
2. SYNCRIP, KHDRBS3 [hu.MAP3]
3. KHDRBS3, KHDRBS2, YRDC [hu.MAP3]
4. HNRNPR, SYNCRIP, KHDRBS3 [hu.MAP3]
5. HNRNPR, KHDRBS3, HNRNPAB [hu.MAP3]
6. KHDRBS3, WDR45B, KHDRBS2 [hu.MAP3]
7. KHDRBS3, KHDRBS2 [hu.MAP2, hu.MAP3]
8. KHDRBS3, NXPH2, EEF1A2, EEF1AKMT1 [hu.MAP2]
9. HNRNPR, SYNCRIP, KHDRBS3, HNRNPAB [hu.MAP3]
10. KHDRBS3, NXPH2, VARS1, EEF1A2, EEF1AKMT1 [hu.MAP2]